# Thiamine metabolism - Glutamicibacter protophormiae
KEGG pathway gpr00730
Organism: Glutamicibacter protophormiae (Prokaryotes > Bacteria > Actinomycetota > Glutamicibacter)
The steps and any description are KEGG's general ones. This genome's genes are matched to them by orthology.
Class: Metabolism > Metabolism of cofactors and vitamins

Thiamine salvage pathway, HMP/HET => TMP (module M00899, complete in this genome):
1. 5-(2-Hydroxyethyl)-4-methylthiazole => 4-Methyl-5-(2-phosphooxyethyl)thiazole. ATP + 5-(2-Hydroxyethyl)-4-methylthiazole <=> ADP + 4-Methyl-5-(2-phosphooxyethyl)thiazole (R04448, EC 2.7.1.50). Catalysed by hydroxyethylthiazole kinase: thiM (JQN66_00300).
2. New starting compound: 4-Amino-5-hydroxymethyl-2-methylpyrimidine => 4-Amino-2-methyl-5-(phosphooxymethyl)pyrimidine. ATP + 4-Amino-5-hydroxymethyl-2-methylpyrimidine <=> ADP + 4-Amino-2-methyl-5-(phosphooxymethyl)pyrimidine (R03471, EC 2.7.1.49). Catalysed by hydroxymethylpyrimidine kinase / phosphomethylpyrimidine kinase / thiamine-phosphate diphosphorylase: thiD (JQN66_00290).
3. 4-Amino-2-methyl-5-(phosphooxymethyl)pyrimidine => 4-Amino-5-hydroxymethyl-2-methylpyrimidine diphosphate. ATP + 4-Amino-2-methyl-5-(phosphooxymethyl)pyrimidine <=> ADP + 4-Amino-5-hydroxymethyl-2-methylpyrimidine diphosphate (R04509, EC 2.7.4.7). Catalysed by hydroxymethylpyrimidine kinase / phosphomethylpyrimidine kinase / thiamine-phosphate diphosphorylase: thiD.
4. 4-Amino-5-hydroxymethyl-2-methylpyrimidine diphosphate + 4-Methyl-5-(2-phosphooxyethyl)thiazole => Thiamin monophosphate. 4-Amino-5-hydroxymethyl-2-methylpyrimidine diphosphate + 4-Methyl-5-(2-phosphooxyethyl)thiazole <=> Diphosphate + Thiamin monophosphate (R03223, EC 2.5.1.3). Catalysed by thiamine-phosphate pyrophosphorylase: thiE (JQN66_00295); hydroxymethylpyrimidine kinase / phosphomethylpyrimidine kinase / thiamine-phosphate diphosphorylase: thiD.

Further reactions:
* 1-Deoxy-D-xylulose 5-phosphate + Iminoglycine + Thiocarboxy-[sulfur-carrier protein] => 2-[(2R,5Z)-2-Carboxy-4-methylthiazol-5(2H)-ylidene]ethyl phosphate. 1-Deoxy-D-xylulose 5-phosphate + Iminoglycine + Thiocarboxy-[sulfur-carrier protein] <=> 2-[(2R,5Z)-2-Carboxy-4-methylthiazol-5(2H)-ylidene]ethyl phosphate + Sulfur-carrier protein + 2 H2O (R10247, EC 2.8.1.10). Catalysed by thiazole synthase: JQN66_11420.
* 4-Amino-5-hydroxymethyl-2-methylpyrimidine diphosphate + 2-(2-Carboxy-4-methylthiazol-5-yl)ethyl phosphate => Thiamin monophosphate. 4-Amino-5-hydroxymethyl-2-methylpyrimidine diphosphate + 2-(2-Carboxy-4-methylthiazol-5-yl)ethyl phosphate <=> Thiamin monophosphate + Diphosphate + CO2 (R10712, EC 2.5.1.3). Catalysed by thiamine-phosphate pyrophosphorylase: thiE; hydroxymethylpyrimidine kinase / phosphomethylpyrimidine kinase / thiamine-phosphate diphosphorylase: thiD.
* Thiamin monophosphate => Thiamin diphosphate. ATP + Thiamin monophosphate <=> ADP + Thiamin diphosphate (R00617, EC 2.7.4.16). Catalysed by thiamine-monophosphate kinase: thiL (JQN66_07420).
* Glycine => Iminoglycine. Glycine + Oxygen <=> Iminoglycine + Hydrogen peroxide (R07463, EC 1.4.3.19). Catalysed by glycine oxidase: thiO (JQN66_11430).
* Thiamin monophosphate => Thiamine. Thiamin monophosphate + H2O <=> Thiamine + Orthophosphate (R02135, EC 3.1.3.100). Catalysed by ribosome biogenesis GTPase / thiamine phosphate phosphatase: JQN66_06370.
* Thiamin diphosphate => Thiamin monophosphate. Thiamin diphosphate + H2O <=> Thiamin monophosphate + Orthophosphate (R00615, EC 3.6.1.-). Catalysed by ribosome biogenesis GTPase / thiamine phosphate phosphatase: JQN66_06370.
* Thiamin diphosphate => Thiamin triphosphate. Thiamin diphosphate + ADP <=> Thiamin triphosphate + AMP (R11319, EC 2.7.4.3). Catalysed by adenylate kinase: JQN66_11935.
* D-Glyceraldehyde 3-phosphate + Pyruvate => 1-Deoxy-D-xylulose 5-phosphate. Pyruvate + D-Glyceraldehyde 3-phosphate <=> 1-Deoxy-D-xylulose 5-phosphate + CO2 (R05636, EC 2.2.1.7). Catalysed by 1-deoxy-D-xylulose-5-phosphate synthase: JQN66_10495.
* [Enzyme]-cysteine + L-Cysteine => [Enzyme]-S-sulfanylcysteine. [Enzyme]-cysteine + L-Cysteine <=> [Enzyme]-S-sulfanylcysteine + L-Alanine (R07460, EC 2.8.1.7). Catalysed by cysteine desulfurase: JQN66_06920, JQN66_11050.

Compounds on the reference map, across all species:
NAD+; Pyridoxal phosphate; Pyruvate; Glycine; Thiamin diphosphate; L-Tyrosine; L-Cysteine; D-Glyceraldehyde 3-phosphate; Thiamine; Thiamin monophosphate; 4-Amino-5-hydroxymethyl-2-methylpyrimidine; Thiamine acetic acid; Thiamin triphosphate; Aminoimidazole ribotide; 5-(2-Hydroxyethyl)-4-methylthiazole; 4-Methyl-5-(2-phosphooxyethyl)thiazole; 4-Amino-2-methyl-5-(phosphooxymethyl)pyrimidine; 4-Amino-5-hydroxymethyl-2-methylpyrimidine diphosphate; Thiamine aldehyde; 1-Deoxy-D-xylulose 5-phosphate; Iminoglycine; Sulfur-carrier protein; [Enzyme]-cysteine; [Enzyme]-S-sulfanylcysteine; Adenylyl-[sulfur-carrier protein]; Thiocarboxy-[sulfur-carrier protein]; N-Formyl-4-amino-5-aminomethyl-2-methylpyrimidine; 2-[(2R,5Z)-2-Carboxy-4-methylthiazol-5(2H)-ylidene]ethyl phosphate; 2-(2-Carboxy-4-methylthiazol-5-yl)ethyl phosphate; 4-Amino-5-aminomethyl-2-methylpyrimidine; ADP-5-ethyl-4-methylthiazole-2-carboxylate

Modules complete in this genome:
* Thiamine salvage pathway, HMP/HET => TMP (M00899)

Related pathways:
* Glycolysis / Gluconeogenesis; Purine metabolism; Glycine, serine and threonine metabolism; Cysteine and methionine metabolism; Phenylalanine, tyrosine and tryptophan biosynthesis; Vitamin B6 metabolism
